Indole diterpene alkaloid biosynthesis - Botrytis cinerea (gray mold)
KEGG pathway bfu00403
Organism: Botrytis cinerea (gray mold) (Eukaryotes > Fungi > Ascomycetes > Leotiomycetes)
The steps and any description are KEGG's general ones. This genome's genes are matched to them by orthology.
Class: Metabolism > Biosynthesis of other secondary metabolites

[Paspaline biosynthesis, geranylgeranyl-PP + indoleglycerol phosphate => paspaline (module M00661, partly present)]
Step 1: Geranylgeranyl diphosphate + Indoleglycerol phosphate => 3-Geranylgeranylindole. Geranylgeranyl diphosphate + Indoleglycerol phosphate <=> 3-Geranylgeranylindole + D-Glyceraldehyde 3-phosphate + Diphosphate (R10349). Catalysed by geranylgeranyldiphosphate transferase: Bcpax1 (BCIN_05g05670).
Step 2: 3-Geranylgeranylindole => 10,11-Epoxy-3-geranylgeranylindole. Reaction R10350. No gene is listed for this step.
Step 3: 10,11-Epoxy-3-geranylgeranylindole <=> Emindole SB (R10352). Catalysed by paspaline synthase: BCIN_05g05660.
Step 4: Emindole SB => 14,15-Epoxyemindole SB. Reaction R10351. No gene is listed for this step.
Step 5: 14,15-Epoxyemindole SB <=> Paspaline (R10353). Catalysed by paspaline synthase: BCIN_05g05660.
